# Tyrosine metabolism - Pseudodesulfovibrio mercurii
KEGG pathway ddn00350
Organism: Pseudodesulfovibrio mercurii (Prokaryotes > Bacteria > Thermodesulfobacteriota > Pseudodesulfovibrio)
The steps and any description are KEGG's general ones. This genome's genes are matched to them by orthology.
Only part of this genome's gene assignments is listed here.
Class: Metabolism > Amino acid metabolism

## Reactions
  L-Tyrosine <=> 3-(4-Hydroxyphenyl)pyruvate. L-Tyrosine + 2-Oxoglutarate <=> 3-(4-Hydroxyphenyl)pyruvate + L-Glutamate (R00734, EC 2.6.1.1, 2.6.1.9). Catalysed by histidinol-phosphate aminotransferase: DND132_2658, DND132_3132; aspartate aminotransferase: DND132_1729.
  3-(4-Hydroxyphenyl)pyruvate <=> 2-Hydroxy-3-(4-hydroxyphenyl)propenoate (R03342, EC 5.3.2.1). Catalysed by phenylpyruvate tautomerase: DND132_0930.
  Succinate semialdehyde => Succinate. Succinate semialdehyde + NAD+ + H2O <=> Succinate + NADH + H+ (R00713, EC 1.2.1.16). Catalysed by succinate-semialdehyde dehydrogenase / glutarate-semialdehyde dehydrogenase: DND132_1182.
  Succinate semialdehyde => Succinate. Succinate semialdehyde + NADP+ + H2O <=> Succinate + NADPH + H+ (R00714, EC 1.2.1.16, 1.2.1.79). Catalysed by succinate-semialdehyde dehydrogenase / glutarate-semialdehyde dehydrogenase: DND132_1182.
  3,4-Dihydroxyphenylethyleneglycol <=> 3,4-Dihydroxymandelaldehyde. 3,4-Dihydroxyphenylethyleneglycol + NAD+ <=> 3,4-Dihydroxymandelaldehyde + NADH + H+ (R04880, EC 1.1.1.1). Catalysed by alcohol dehydrogenase: DND132_0643, DND132_1382.
